MapMan bin: Cell division > cell cycle organisation > chromosome segregation > centromere assembly and maintenance > CENH3-recruitment factor (KNL2/Mis18)
Species: Physcomitrium patens
Database: MapMan bin assignment (MapMan store resource 542)
Identifier: 13.2.3.2.4
Parent bin: Cell division > cell cycle organisation > chromosome segregation > centromere assembly and maintenance

Genes assigned to this bin (2):
- pp3c10_3430v3.1
- pp3c14_3020v3.1
